Pathway: Prolactin signaling pathway - Dipodomys spectabilis (banner-tailed kangaroo rat)
KEGG pathway dsp04917
Organism: Dipodomys spectabilis (banner-tailed kangaroo rat) (Eukaryotes > Animals > Mammals > Rodents)
Derived from the reference map by orthology, which does not show that the pathway is active here.
Class: Organismal Systems > Endocrine system

Interactions and regulation (reference wiring, genes placed by orthology):
Key: -> activation, -| inhibition, => induced expression, =| repressed expression, --- binding, -+- dissociation, ..> indirect effect, -/- lost interaction, ... state change.
Prl -> Prlr
Prlr -> Jak2
Jak2 -> Shc1 group (Shc1, Shc2, Shc3, Shc4)
Shc1 group -> Src; Grb2
Src -> Pik3cb group (Pik3cb, Pik3ca, Pik3cd, Pik3r2, Pik3r1, 122123339 [PIK3CA_B_D], 122108047 [PIK3R1_2_3])
Pik3cb group -> Phosphatidylinositol-3,4,5-trisphosphate
Phosphatidylinositol-3,4,5-trisphosphate -> Akt2/Akt1/Akt3
Akt2/Akt1/Akt3 -| Foxo3 (phosphorylation)
Foxo3 => Galt
Grb2 -> Sos1/Sos2
Sos1/Sos2 -> Hras/Kras/Nras
Hras/Kras/Nras -> Raf1; Mapk10/Mapk9/Mapk8
Mapk10/Mapk9/Mapk8 -> Mapk13/Mapk14/Mapk12
Mapk13/Mapk14/Mapk12 -> Mapk1/Mapk3
Mapk1/Mapk3 -> Fos (indirect effect)
Fos => Ccnd1
Raf1 -> Map2k1/Map2k2 (phosphorylation)
Raf1 -> Pik3cb group
Raf1 -> Phosphatidylinositol-3,4,5-trisphosphate
Akt2/Akt1/Akt3 -| Gsk3b (phosphorylation)
Gsk3b -| Ccnd1 (phosphorylation)
Map2k1/Map2k2 -> Mapk1/Mapk3 (phosphorylation)
Jak2 -> Stat1 group (Stat1, Stat3, 122103309 [STAT5A], 122100261 [STAT5B])
Stat1 group => Ccnd1; Cish; Tnfsf11; Elf5; Csn2; Lhcgr; Esr1/Esr2; Irf1; Th; Prlr; Slc2a2; Gck; 122102140 [CCND2]; Ins
Cish -| Prlr
Socs1 group (Socs1, Socs2, Socs3, Socs4, Socs5, Socs7, Socs6) -| Jak2; Stat1 group
Tnfsf11 -> Tnfrsf11a
Tnfrsf11a -> Nfkb1/Rela (indirect effect)
Nfkb1/Rela => Ccnd1
Cga/Lhb -> Lhcgr
Lhcgr -> 122115926 [CYP17A] (indirect effect)

Genes:
Th (122102061): tyrosine 3-monooxygenase isoform X1 [K00501; EC 1.14.16.2]
122115926: steroid 17-alpha-hydroxylase/17,20 lyase [K00512; EC 1.14.14.19, 1.14.14.32]
Pik3cb (122095294): phosphatidylinositol 4,5-bisphosphate 3-kinase catalytic subunit beta isoform [K00922; EC 2.7.1.153]
Pik3ca (122107232): phosphatidylinositol 4,5-bisphosphate 3-kinase catalytic subunit alpha isoform [K00922; EC 2.7.1.153]
Pik3cd (122121501): phosphatidylinositol 4,5-bisphosphate 3-kinase catalytic subunit delta isoform isoform X1 [K00922; EC 2.7.1.153]
122123339: phosphatidylinositol 4,5-bisphosphate 3-kinase catalytic subunit delta isoform-like [K00922; EC 2.7.1.153]
Galt (122121260): galactose-1-phosphate uridylyltransferase isoform X1 [K00965; EC 2.7.7.12]
Nfkb1 (122127164): nuclear factor NF-kappa-B p105 subunit isoform X1 [K02580]
Pik3r2 (122100872): LOW QUALITY PROTEIN: phosphatidylinositol 3-kinase regulatory subunit beta [K02649]
122108047: phosphoinositide-3-kinase regulatory subunit alpha/beta/delta [K02649]
Pik3r1 (122117343): phosphatidylinositol 3-kinase regulatory subunit alpha isoform X1 [K02649]
Hras (122095011): GTPase HRas isoform X1 [K02833]
Gsk3b (122096813): glycogen synthase kinase-3 beta [K03083; EC 2.7.11.26]
Sos1 (122104519): son of sevenless homolog 1 isoform X1 [K03099]
Sos2 (122106484): son of sevenless homolog 2 [K03099]
Lhcgr (122104579): lutropin-choriogonadotropic hormone receptor [K04248]
Grb2 (122128376): growth factor receptor-bound protein 2 isoform X1 [K04364]
Raf1 (122107826): RAF proto-oncogene serine/threonine-protein kinase isoform X1 [K04366; EC 2.7.11.1]
Map2k1 (122114391): dual specificity mitogen-activated protein kinase kinase 1 isoform X1 [K04368; EC 2.7.12.2]
Map2k2 (122099331): dual specificity mitogen-activated protein kinase kinase 2 [K04369; EC 2.7.12.2]
Mapk1 (122095844): mitogen-activated protein kinase 1 [K04371; EC 2.7.11.24]
Mapk3 (122096287): mitogen-activated protein kinase 3 [K04371; EC 2.7.11.24]
Fos (122118881): proto-oncogene c-Fos [K04379]
Mapk10 (122097824): mitogen-activated protein kinase 10 isoform X1 [K04440; EC 2.7.11.24]
Mapk9 (122115378): mitogen-activated protein kinase 9 isoform X1 [K04440; EC 2.7.11.24]
Mapk8 (122116492): mitogen-activated protein kinase 8 isoform X1 [K04440; EC 2.7.11.24]
Mapk13 (122111502): mitogen-activated protein kinase 13 [K04441; EC 2.7.11.24]
Mapk14 (122111503): mitogen-activated protein kinase 14 isoform X1 [K04441; EC 2.7.11.24]
Mapk12 (122123649): mitogen-activated protein kinase 12 isoform X1 [K04441; EC 2.7.11.24]
Jak2 (122124653): tyrosine-protein kinase JAK2 isoform X1 [K04447; EC 2.7.10.2]
Akt2 (122097416): RAC-beta serine/threonine-protein kinase [K04456; EC 2.7.11.1]
Akt1 (122101263): RAC-alpha serine/threonine-protein kinase [K04456; EC 2.7.11.1]
Akt3 (122126696): RAC-gamma serine/threonine-protein kinase isoform X1 [K04456; EC 2.7.11.1]
Ccnd1 (122099882): G1/S-specific cyclin-D1 [K04503]
Ins (122102073): insulin [K04526]
Stat3 (122103310): signal transducer and activator of transcription 3 isoform X1 [K04692]
Socs1 (122123828): suppressor of cytokine signaling 1 [K04694]
Socs2 (122119264): suppressor of cytokine signaling 2 [K04695]
Socs3 (122096608): suppressor of cytokine signaling 3 [K04696]
Socs4 (122110084): suppressor of cytokine signaling 4 [K04697]
Socs5 (122104527): suppressor of cytokine signaling 5 [K04698]
Socs7 (122103282): suppressor of cytokine signaling 6/7 [K04699]
Socs6 (122119441): suppressor of cytokine signaling 6/7 [K04699]
Cish (122095672): cytokine inducible SH2-containing protein [K04701]
Rela (122105094): transcription factor p65 isoform X1 [K04735]
Prlr (122116976): prolactin receptor [K05081]
Tnfrsf11a (122098059): tumor necrosis factor receptor superfamily member 11A [K05147]
Prl (122106999): prolactin isoform X1 [K05439]
Tnfsf11 (122112694): tumor necrosis factor ligand superfamily member 11 [K05473]
Src (122120491): proto-oncogene tyrosine-protein kinase Src [K05704; EC 2.7.10.2]
Shc1 (122109169): SHC-transforming protein 1 isoform X1 [K06279]
Slc2a2 (122107286): solute carrier family 2, facilitated glucose transporter member 2 [K07593]
Kras (122098841): GTPase KRas isoform X1 [K07827]
Nras (122118367): GTPase NRas [K07828]
Lhb (122125585): lutropin subunit beta [K08521]
Cga (122107797): glycoprotein hormones alpha chain [K08522]
Esr1 (122100252): estrogen receptor isoform X1 [K08550]
Esr2 (122110029): estrogen receptor beta [K08551]
Foxo3 (122104495): forkhead box protein O3 [K09408]
Irf1 (122115434): interferon regulatory factor 1 [K09444]
122102140: G1/S-specific cyclin-D2 [K10151]
Stat1 (122115055): signal transducer and activator of transcription 1-alpha/beta [K11220]
122103309: signal transducer and activator of transcription 5A-like [K11223]
122100261: signal transducer and activator of transcription 5B isoform X1 [K11224]
Gck (122128065): hexokinase-4 [K12407; EC 2.7.1.2]
Elf5 (122117677): ETS-related transcription factor Elf-5 [K17101]
Csn2 (122106854): beta-casein [K17107]
Shc2 (122122823): SHC-transforming protein 2 [K17447]
Shc3 (122113790): SHC-transforming protein 3 [K17448]
Shc4 (122114464): LOW QUALITY PROTEIN: SHC-transforming protein 4 [K17449]
